Glycerophospholipid metabolism in Paeniclostridium sordellii SSCC32135 (part 2 of 2)
Subsystem of AGORA2 Paeniclostridium sordellii SSCC32135, a genome-scale metabolic model of Paeniclostridium sordellii SSCC32135, version 2.01. It holds 148 reactions and 19 genes.
Reactions are grouped by the subsystem they have in other AGORA2 strains.

- CDP-1,2-dianteisoheptadecanoylglycerol (14-methyl-hexadecanoyl, anteiso-C17) + L-serine → CMP + H+ + Phosphatidylserine (14-methyl-hexadecanoyl, anteiso-C17) in the cytoplasm. anteisoheptadecanoyl-CDPdiacylglycerol-serine O-phosphatidyltransferase (EC 2.7.8.8), no gene assigned.
- H+ + Phosphatidylserine (14-methyl-hexadecanoyl, anteiso-C17) → CO2 + Phosphatidylethanolamine (14-methyl-hexadecanoyl, anteiso-C17) in the cytoplasm. anteisoheptadecanoyl-phosphatidylserine decarboxylase (EC 4.1.1.65), no gene assigned.
- Glycerol 3-phosphate + H+ + fa1coa,Iso-C14:0 CoA Isotetradecanoyl-CoA → 1-isotetradecanoyl-sn-glycerol 3-phosphate (12-methyl-tridecanoyl, iso-C14) + CoA in the cytoplasm. isotetradecanoyl-glycerol-3-phosphate O-acyltransferase (EC 2.3.1.15), encoded by Paeniclostridium_sordellii_SSCC32135__.RAST.CDS.1621 and Paeniclostridium_sordellii_SSCC32135__.RAST.CDS.1674.
- 1-isotetradecanoyl-sn-glycerol 3-phosphate (12-methyl-tridecanoyl, iso-C14) + fa1coa,Iso-C14:0 CoA Isotetradecanoyl-CoA → CoA + H+ + 1,2-diisotetradecanoyl-sn-glycerol 3-phosphate (12-methyl-tridecanoyl, iso-C14) in the cytoplasm. isotetradecanoyl-1-acylglycerol-3-phosphate O-acyltransferase (EC 2.3.1.51), encoded by Paeniclostridium_sordellii_SSCC32135__.RAST.CDS.1361 or Paeniclostridium_sordellii_SSCC32135__.RAST.CDS.1326.
- CTP + H+ + 1,2-diisotetradecanoyl-sn-glycerol 3-phosphate (12-methyl-tridecanoyl, iso-C14) → CDP-1,2-diisotetradecanoylglycerol (12-methyl-tridecanoyl, iso-C14) + Diphosphate in the cytoplasm. isotetradecanoyl-phosphatidate cytidylyltransferase (EC 2.7.7.41), encoded by Paeniclostridium_sordellii_SSCC32135__.RAST.CDS.1980.
- CDP-1,2-diisotetradecanoylglycerol (12-methyl-tridecanoyl, iso-C14) + Glycerol 3-phosphate → CMP + H+ + Phosphatidylglycerophosphate (12-methyltridecanoyl, iso-C14) in the cytoplasm. isotetradecanoyl-CDPdiacylglycerolsn-glycerol-3-phosphate 3-phosphatidyltransferase (EC 2.7.8.5), encoded by Paeniclostridium_sordellii_SSCC32135__.RAST.CDS.1967 or Paeniclostridium_sordellii_SSCC32135__.RAST.CDS.379.
- Glycerol 3-phosphate + H+ + fa3coa,Iso-C15:0 CoA Isopentadecanoyl-CoA → 1-isopentadecanoyl-sn-glycerol 3-phosphate (13-methyl-tetradecanoyl, iso-C15) + CoA in the cytoplasm. isopentadecanoyl-glycerol-3-phosphate O-acyltransferase (EC 2.3.1.15), encoded by Paeniclostridium_sordellii_SSCC32135__.RAST.CDS.1621 and Paeniclostridium_sordellii_SSCC32135__.RAST.CDS.1674.
- 1-isopentadecanoyl-sn-glycerol 3-phosphate (13-methyl-tetradecanoyl, iso-C15) + fa3coa,Iso-C15:0 CoA Isopentadecanoyl-CoA → CoA + H+ + 1,2-diisopentadecanoyl-sn-glycerol 3-phosphate (13-methyl-tetradecanoyl, iso-C15) in the cytoplasm. isopentadecanoyl-1-acylglycerol-3-phosphate O-acyltransferase (EC 2.3.1.51), encoded by Paeniclostridium_sordellii_SSCC32135__.RAST.CDS.1361 or Paeniclostridium_sordellii_SSCC32135__.RAST.CDS.1326.
- CTP + H+ + 1,2-diisopentadecanoyl-sn-glycerol 3-phosphate (13-methyl-tetradecanoyl, iso-C15) → CDP-1,2-diisopentadecanoylglycerol (13-methyl-tetradecanoyl, iso-C15) + Diphosphate in the cytoplasm. isopentadecanoyl-phosphatidate cytidylyltransferase (EC 2.7.7.41), encoded by Paeniclostridium_sordellii_SSCC32135__.RAST.CDS.1980.
- CDP-1,2-diisopentadecanoylglycerol (13-methyl-tetradecanoyl, iso-C15) + Glycerol 3-phosphate → CMP + H+ + Phosphatidylglycerophosphate (13-methyltetradecanoyl, iso-C15) in the cytoplasm. isopentadecanoyl-CDPdiacylglycerolsn-glycerol-3-phosphate 3-phosphatidyltransferase (EC 2.7.8.5), encoded by Paeniclostridium_sordellii_SSCC32135__.RAST.CDS.1967 or Paeniclostridium_sordellii_SSCC32135__.RAST.CDS.379.
- Glycerol 3-phosphate + H+ + fa6coa,Iso-C16:0 CoA Isohexadecanoyl-CoA → 1-isohexadecanoyl-sn-glycerol 3-phosphate (14-methyl-pentadecanoyl, iso-C16) + CoA in the cytoplasm. isohexadecanoyl-glycerol-3-phosphate O-acyltransferase (EC 2.3.1.15), encoded by Paeniclostridium_sordellii_SSCC32135__.RAST.CDS.1674 and Paeniclostridium_sordellii_SSCC32135__.RAST.CDS.1621.
- 1-isohexadecanoyl-sn-glycerol 3-phosphate (14-methyl-pentadecanoyl, iso-C16) + fa6coa,Iso-C16:0 CoA Isohexadecanoyl-CoA → CoA + H+ + 1,2-diisohexadecanoyl-sn-glycerol 3-phosphate (14-methyl-pentadecanoyl, iso-C16) in the cytoplasm. isohexadecanoyl-1-acylglycerol-3-phosphate O-acyltransferase (EC 2.3.1.51), encoded by Paeniclostridium_sordellii_SSCC32135__.RAST.CDS.1361 or Paeniclostridium_sordellii_SSCC32135__.RAST.CDS.1326.
- CTP + H+ + 1,2-diisohexadecanoyl-sn-glycerol 3-phosphate (14-methyl-pentadecanoyl, iso-C16) → CDP-1,2-diisohexadecanoylglycerol (14-methyl-pentadecanoyl, iso-C16) + Diphosphate in the cytoplasm. isohexadecanoyl-phosphatidate cytidylyltransferase (EC 2.7.7.41), encoded by Paeniclostridium_sordellii_SSCC32135__.RAST.CDS.1980.
- CDP-1,2-diisohexadecanoylglycerol (14-methyl-pentadecanoyl, iso-C16) + Glycerol 3-phosphate → CMP + H+ + Phosphatidylglycerophosphate (14-methylpentadecanoyl, iso-C16) in the cytoplasm. isohexadecanoyl-CDPdiacylglycerolsn-glycerol-3-phosphate 3-phosphatidyltransferase (EC 2.7.8.5), encoded by Paeniclostridium_sordellii_SSCC32135__.RAST.CDS.379 or Paeniclostridium_sordellii_SSCC32135__.RAST.CDS.1967.
- Glycerol 3-phosphate + fa11coa, Iso-C17:0 CoA Isoheptadecanoyl-CoA → 1-isoheptadecanoyl-sn-glycerol 3-phosphate (15-methyl-hexadecanoyl, iso-C17) + CoA in the cytoplasm. isoheptadecanoyl-glycerol-3-phosphate O-acyltransferase (EC 2.3.1.15), encoded by Paeniclostridium_sordellii_SSCC32135__.RAST.CDS.1674 and Paeniclostridium_sordellii_SSCC32135__.RAST.CDS.1621.
- 1-isoheptadecanoyl-sn-glycerol 3-phosphate (15-methyl-hexadecanoyl, iso-C17) + fa11coa, Iso-C17:0 CoA Isoheptadecanoyl-CoA → CoA + 1,2-diisoheptadecanoyl-sn-glycerol 3-phosphate (15-methyl-hexadecanoyl, iso-C17) in the cytoplasm. isoheptadecanoyl-1-acylglycerol-3-phosphate O-acyltransferase (EC 2.3.1.51), encoded by Paeniclostridium_sordellii_SSCC32135__.RAST.CDS.1326 or Paeniclostridium_sordellii_SSCC32135__.RAST.CDS.1361.
- CTP + H+ + 1,2-diisoheptadecanoyl-sn-glycerol 3-phosphate (15-methyl-hexadecanoyl, iso-C17) → CDP-1,2-diisoheptadecanoylglycerol (15-methyl-hexadecanoyl, iso-C17) + Diphosphate in the cytoplasm. isoheptadecanoyl-phosphatidate cytidylyltransferase (EC 2.7.7.41), encoded by Paeniclostridium_sordellii_SSCC32135__.RAST.CDS.1980.
- CDP-1,2-diisoheptadecanoylglycerol (15-methyl-hexadecanoyl, iso-C17) + Glycerol 3-phosphate → CMP + H+ + Phosphatidylglycerophosphate (15-methyl-hexadecanoyl, iso-C17) in the cytoplasm. isoheptadecanoyl-CDPdiacylglycerolsn-glycerol-3-phosphate 3-phosphatidyltransferase (EC 2.7.8.5), encoded by Paeniclostridium_sordellii_SSCC32135__.RAST.CDS.1967 or Paeniclostridium_sordellii_SSCC32135__.RAST.CDS.379.
- H2O + Phosphatidylglycerophosphate (15-methyl-hexadecanoyl, iso-C17) → Phosphatidylglycerol (15-methyl-hexadecanoyl, iso-C17) + phosphate in the cytoplasm. isoheptadecanoyl-Phosphatidylglycerophosphate phosphohydrolase (EC 3.1.3.27), no gene assigned.
- CDP-1,2-diisoheptadecanoylglycerol (15-methyl-hexadecanoyl, iso-C17) + L-serine → CMP + H+ + Phosphatidylserine (15-methyl-hexadecanoyl, iso-C17) in the cytoplasm. isoheptadecanoyl-CDPdiacylglycerol-serine O-phosphatidyltransferase (EC 2.7.8.8), no gene assigned.
- H+ + Phosphatidylserine (15-methyl-hexadecanoyl, iso-C17) → CO2 + Phosphatidylethanolamine (15-methyl-hexadecanoyl, iso-C17) in the cytoplasm. isoheptadecanoyl-phosphatidylserine decarboxylase (EC 4.1.1.65), no gene assigned.
- CTP + Glycerol 3-phosphate + H+ → CDPglycerol + Diphosphate in the cytoplasm. glycerol-3-phosphate cytidylyltransferase (EC 2.7.7.39), no gene assigned.
- Glycerol 3-phosphate + NADP+ → Dihydroxyacetone phosphate + H+ + NADPH in the cytoplasm. glycerol-3-phosphate dehydrogenase (NADP) (EC 1.1.1.94), encoded by Paeniclostridium_sordellii_SSCC32135__.RAST.CDS.1622.
- CDP-1,2-dioctadecanoylglycerol + L-serine → CMP + H+ + phosphatidylserine (dioctadecanoyl, n-C18:0) in the cytoplasm. Phosphatidylserine syntase (n-C18:0) (EC 2.7.8.8), no gene assigned.
- H+ + phosphatidylserine (dioctadecanoyl, n-C18:0) → CO2 + phosphatidylethanolamine (dioctadecanoyl, n-C18:0) in the cytoplasm. Phosphatidylserine decarboxylase (n-C18:0) (EC 4.1.1.65), no gene assigned.
- Acetyl-CoA + H2O + 2,3,4,5-Tetrahydrodipicolinate ⇌ N Acetyl L 2 amino 6 oxopimelate + CoA in the cytoplasm. apolipoprotein N acyl transferase (EC 2.3.1.-), encoded by Paeniclostridium_sordellii_SSCC32135__.RAST.CDS.505.
- ATP + CoA + Pimelate → AMP + Pimeloyl-CoA + Diphosphate in the cytoplasm. 6-carboxyhexanoate-CoA ligase (EC 6.2.1.14), encoded by Paeniclostridium_sordellii_SSCC32135__.RAST.CDS.2115.
- 1,2-Diacyl-sn-glycerol (didodecanoyl, n-C12:0) + ATP → ADP + H+ + 1,2-didodecanoyl-sn-glycerol 3-phosphate in the cytoplasm. diacylglycerol kinase (n-C12:0) (EC 2.7.1.107), encoded by Paeniclostridium_sordellii_SSCC32135__.RAST.CDS.232.
- 1,2-Diacyl-sn-glycerol (ditetradecanoyl, n-C14:0) + ATP → ADP + H+ + 1,2-ditetradecanoyl-sn-glycerol 3-phosphate in the cytoplasm. diacylglycerol kinase (n-C14:0) (EC 2.7.1.107), encoded by Paeniclostridium_sordellii_SSCC32135__.RAST.CDS.232.
- 1,2-Diacyl-sn-glycerol (ditetradec-7-enoyl, n-C14:1) + ATP → ADP + H+ + 1,2-ditetradec-7-enoyl-sn-glycerol 3-phosphate in the cytoplasm. diacylglycerol kinase (n-C14:1) (EC 2.7.1.107), encoded by Paeniclostridium_sordellii_SSCC32135__.RAST.CDS.232.
- 1,2-Diacyl-sn-glycerol (dihexadecanoyl, n-C16:0) + ATP → ADP + H+ + 1,2-dihexadecanoyl-sn-glycerol 3-phosphate in the cytoplasm. diacylglycerol kinase (n-C16:0) (EC 2.7.1.107), encoded by Paeniclostridium_sordellii_SSCC32135__.RAST.CDS.232.
- 1,2-Diacyl-sn-glycerol (dihexadec-9-enoyl, n-C16:1) + ATP → ADP + H+ + 1,2-dihexadec-9-enoyl-sn-glycerol 3-phosphate in the cytoplasm. diacylglycerol kinase (n-C16:1) (EC 2.7.1.107), encoded by Paeniclostridium_sordellii_SSCC32135__.RAST.CDS.232.
- 1,2-Diacyl-sn-glycerol (dioctadecanoyl, n-C18:0) + ATP → ADP + H+ + 1,2-dioctadecanoyl-sn-glycerol 3-phosphate in the cytoplasm. diacylglycerol kinase (n-C18:0) (EC 2.7.1.107), encoded by Paeniclostridium_sordellii_SSCC32135__.RAST.CDS.232.
- 1,2-Diacyl-sn-glycerol (dioctadec-11-enoyl, n-C18:1) + ATP → ADP + H+ + 1,2-dioctadec-11-enoyl-sn-glycerol 3-phosphate in the cytoplasm. diacylglycerol kinase (n-C18:1) (EC 2.7.1.107), encoded by Paeniclostridium_sordellii_SSCC32135__.RAST.CDS.232.
- 1,2-Dianteisoheptadecanoyl-sn-glycerol + ATP → ADP + H+ + 1,2-dianteisoheptadecanoyl-sn-glycerol 3-phosphate (14-methyl-hexadecanoyl, anteiso-C17) in the cytoplasm. anteisoheptadecanoyl-Diacylglycerol kinase (EC 2.7.1.107), encoded by Paeniclostridium_sordellii_SSCC32135__.RAST.CDS.232.
- 1,2-Dianteisopentadecanoyl-sn-glycerol + ATP → ADP + H+ + 1,2-dianteisopentadecanoyl-sn-glycerol 3-phosphate (12-methyl-tetradecanoyl, anteiso-C15) in the cytoplasm. anteisopentadecanoyl-Diacylglycerol kinase (EC 2.7.1.107), encoded by Paeniclostridium_sordellii_SSCC32135__.RAST.CDS.232.
- 1,2-Diisoheptadecanoyl-sn-glycerol + ATP → ADP + H+ + 1,2-diisoheptadecanoyl-sn-glycerol 3-phosphate (15-methyl-hexadecanoyl, iso-C17) in the cytoplasm. isoheptadecanoyl-Diacylglycerol kinase (EC 2.7.1.107), encoded by Paeniclostridium_sordellii_SSCC32135__.RAST.CDS.232.
- 1,2-Diisohexadecanoyl-sn-glycerol + ATP → ADP + H+ + 1,2-diisohexadecanoyl-sn-glycerol 3-phosphate (14-methyl-pentadecanoyl, iso-C16) in the cytoplasm. isohexadecanoyl-Diacylglycerol kinase (EC 2.7.1.107), encoded by Paeniclostridium_sordellii_SSCC32135__.RAST.CDS.232.
- 1,2-Diisopentadecanoyl-sn-glycerol + ATP → ADP + H+ + 1,2-diisopentadecanoyl-sn-glycerol 3-phosphate (13-methyl-tetradecanoyl, iso-C15) in the cytoplasm. isopentadecanoyl-Diacylglycerol kinase (EC 2.7.1.107), encoded by Paeniclostridium_sordellii_SSCC32135__.RAST.CDS.232.
- 1,2-Diisotetradecanoyl-sn-glycerol + ATP → ADP + H+ + 1,2-diisotetradecanoyl-sn-glycerol 3-phosphate (12-methyl-tridecanoyl, iso-C14) in the cytoplasm. isotetradecanoyl-Diacylglycerol kinase (EC 2.7.1.107), encoded by Paeniclostridium_sordellii_SSCC32135__.RAST.CDS.232.
- 1-Acyl-sn-glycero-3-phosphoethanolamine (n-C12:0) + H2O → laurate + sn-Glycero-3-phosphoethanolamine + H+ in the cytoplasm. Lysophospholipase L1 (2-acylglycerophosphoethanolamine, n-C12:0) (EC 3.1.1.5), encoded by Paeniclostridium_sordellii_SSCC32135__.RAST.CDS.2382.
- 1-Acyl-sn-glycero-3-phosphoethanolamine (n-C14:0) + H2O → sn-Glycero-3-phosphoethanolamine + H+ + tetradecanoate (n-C14:0) in the cytoplasm. Lysophospholipase L1 (2-acylglycerophosphoethanolamine, n-C14:0) (EC 3.1.1.5), encoded by Paeniclostridium_sordellii_SSCC32135__.RAST.CDS.2382.
- 1-Acyl-sn-glycero-3-phosphoethanolamine (n-C14:1) + H2O → sn-Glycero-3-phosphoethanolamine + H+ + tetradecenoate (n-C14:1) in the cytoplasm. Lysophospholipase L1 (2-acylglycerophosphoethanolamine, n-C14:1) (EC 3.1.1.5), encoded by Paeniclostridium_sordellii_SSCC32135__.RAST.CDS.2382.
- 1-Acyl-sn-glycero-3-phosphoethanolamine (n-C16:0) + H2O → sn-Glycero-3-phosphoethanolamine + H+ + Hexadecanoate (n-C16:0) in the cytoplasm. Lysophospholipase L1 (2-acylglycerophosphoethanolamine, n-C16:0) (EC 3.1.1.5), encoded by Paeniclostridium_sordellii_SSCC32135__.RAST.CDS.2382.
- 1-Acyl-sn-glycero-3-phosphoethanolamine (n-C16:1) + H2O → sn-Glycero-3-phosphoethanolamine + H+ + Hexadecenoate (n-C16:1) in the cytoplasm. Lysophospholipase L1 (2-acylglycerophosphoethanolamine, n-C16:1) (EC 3.1.1.5), encoded by Paeniclostridium_sordellii_SSCC32135__.RAST.CDS.2382.
- 1-Acyl-sn-glycero-3-phosphoethanolamine (n-C18:0) + H2O → sn-Glycero-3-phosphoethanolamine + H+ + octadecanoate (n-C18:0) in the cytoplasm. Lysophospholipase L1 (2-acylglycerophosphoethanolamine, n-C18:0) (EC 3.1.1.5), encoded by Paeniclostridium_sordellii_SSCC32135__.RAST.CDS.2382.
- 1-Acyl-sn-glycero-3-phosphoethanolamine (n-C18:1) + H2O → sn-Glycero-3-phosphoethanolamine + H+ + octadecenoate (n-C18:1) in the cytoplasm. Lysophospholipase L1 (2-acylglycerophosphoethanolamine, n-C18:1) (EC 3.1.1.5), encoded by Paeniclostridium_sordellii_SSCC32135__.RAST.CDS.2382.
- 1-Acyl-sn-glycero-3-phosphoglycerol (n-C12:0) + H2O → laurate + Glycerophosphoglycerol + H+ in the cytoplasm. Lysophospholipase L1 (2-acylglycerophosphoglycerol, n-C12:0) (EC 3.1.1.5), encoded by Paeniclostridium_sordellii_SSCC32135__.RAST.CDS.2382.
- 1-Acyl-sn-glycero-3-phosphoglycerol (n-C14:0) + H2O → Glycerophosphoglycerol + H+ + tetradecanoate (n-C14:0) in the cytoplasm. Lysophospholipase L1 (2-acylglycerophosphoglycerol, n-C14:0) (EC 3.1.1.5), encoded by Paeniclostridium_sordellii_SSCC32135__.RAST.CDS.2382.
- 1-Acyl-sn-glycero-3-phosphoglycerol (n-C14:1) + H2O → Glycerophosphoglycerol + H+ + tetradecenoate (n-C14:1) in the cytoplasm. Lysophospholipase L1 (2-acylglycerophosphoglycerol, n-C14:1) (EC 3.1.1.5), encoded by Paeniclostridium_sordellii_SSCC32135__.RAST.CDS.2382.
- 1-Acyl-sn-glycero-3-phosphoglycerol (n-C16:0) + H2O → Glycerophosphoglycerol + H+ + Hexadecanoate (n-C16:0) in the cytoplasm. Lysophospholipase L1 (2-acylglycerophosphoglycerol, n-C16:0) (EC 3.1.1.5), encoded by Paeniclostridium_sordellii_SSCC32135__.RAST.CDS.2382.
- 1-Acyl-sn-glycero-3-phosphoglycerol (n-C16:1) + H2O → Glycerophosphoglycerol + H+ + Hexadecenoate (n-C16:1) in the cytoplasm. Lysophospholipase L1 (2-acylglycerophosphoglycerol, n-C16:1) (EC 3.1.1.5), encoded by Paeniclostridium_sordellii_SSCC32135__.RAST.CDS.2382.
- 1-Acyl-sn-glycero-3-phosphoglycerol (n-C18:0) + H2O → Glycerophosphoglycerol + H+ + octadecanoate (n-C18:0) in the cytoplasm. Lysophospholipase L1 (2-acylglycerophosphoglycerol, n-C18:0) (EC 3.1.1.5), encoded by Paeniclostridium_sordellii_SSCC32135__.RAST.CDS.2382.
- 1-Acyl-sn-glycero-3-phosphoglycerol (n-C18:1) + H2O → Glycerophosphoglycerol + H+ + octadecenoate (n-C18:1) in the cytoplasm. Lysophospholipase L1 (2-acylglycerophosphoglycerol, n-C18:1) (EC 3.1.1.5), encoded by Paeniclostridium_sordellii_SSCC32135__.RAST.CDS.2382.
- 2-dodecanoyl-sn-glycerol 3-phosphate + H2O → laurate + Glycerol 3-phosphate + 2 H+ in the cytoplasm. Lysophospholipase L2 (2-acylglycerophosphotidate, n-C12:0) (EC 3.1.1.5), encoded by Paeniclostridium_sordellii_SSCC32135__.RAST.CDS.2382.
- 2-tetradecanoyl-sn-glycerol 3-phosphate + H2O → Glycerol 3-phosphate + 2 H+ + tetradecanoate (n-C14:0) in the cytoplasm. Lysophospholipase L2 (2-acylglycerophosphotidate, n-C14:0) (EC 3.1.1.5), encoded by Paeniclostridium_sordellii_SSCC32135__.RAST.CDS.2382.
- 2-tetradec-7-enoyl-sn-glycerol 3-phosphate + H2O → Glycerol 3-phosphate + 2 H+ + tetradecenoate (n-C14:1) in the cytoplasm. Lysophospholipase L2 (2-acylglycerophosphotidate, n-C14:1) (EC 3.1.1.5), encoded by Paeniclostridium_sordellii_SSCC32135__.RAST.CDS.2382.
- 2-hexadecanoyl-sn-glycerol 3-phosphate + H2O → Glycerol 3-phosphate + 2 H+ + Hexadecanoate (n-C16:0) in the cytoplasm. Lysophospholipase L2 (2-acylglycerophosphotidate, n-C16:0) (EC 3.1.1.5), encoded by Paeniclostridium_sordellii_SSCC32135__.RAST.CDS.2382.
- 2-hexadec-9-enoyl-sn-glycerol 3-phosphate + H2O → Glycerol 3-phosphate + 2 H+ + Hexadecenoate (n-C16:1) in the cytoplasm. Lysophospholipase L2 (2-acylglycerophosphotidate, n-C16:1) (EC 3.1.1.5), encoded by Paeniclostridium_sordellii_SSCC32135__.RAST.CDS.2382.
- 2-octadecanoyl-sn-glycerol 3-phosphate + H2O → Glycerol 3-phosphate + 2 H+ + octadecanoate (n-C18:0) in the cytoplasm. Lysophospholipase L2 (2-acylglycerophosphotidate, n-C18:0) (EC 3.1.1.5), encoded by Paeniclostridium_sordellii_SSCC32135__.RAST.CDS.2382.
- 2-octadec-11-enoyl-sn-glycerol 3-phosphate + H2O → Glycerol 3-phosphate + 2 H+ + octadecenoate (n-C18:1) in the cytoplasm. Lysophospholipase L2 (2-acylglycerophosphotidate, n-C18:1) (EC 3.1.1.5), encoded by Paeniclostridium_sordellii_SSCC32135__.RAST.CDS.2382.
- 2-Acyl-sn-glycero-3-phosphoethanolamine (n-C12:0) + H2O → laurate + sn-Glycero-3-phosphoethanolamine + H+ in the cytoplasm. Lysophospholipase L2 (2-acylglycerophosphoethanolamine, n-C12:0) (EC 3.1.1.5), encoded by Paeniclostridium_sordellii_SSCC32135__.RAST.CDS.2382.
- 2-Acyl-sn-glycero-3-phosphoethanolamine (n-C14:0) + H2O → sn-Glycero-3-phosphoethanolamine + H+ + tetradecanoate (n-C14:0) in the cytoplasm. Lysophospholipase L2 (2-acylglycerophosphoethanolamine, n-C14:0) (EC 3.1.1.5), encoded by Paeniclostridium_sordellii_SSCC32135__.RAST.CDS.2382.
- 2-Acyl-sn-glycero-3-phosphoethanolamine (n-C14:1) + H2O → sn-Glycero-3-phosphoethanolamine + H+ + tetradecenoate (n-C14:1) in the cytoplasm. Lysophospholipase L2 (2-acylglycerophosphoethanolamine, n-C14:1) (EC 3.1.1.5), encoded by Paeniclostridium_sordellii_SSCC32135__.RAST.CDS.2382.
- 2-Acyl-sn-glycero-3-phosphoethanolamine (n-C16:0) + H2O → sn-Glycero-3-phosphoethanolamine + H+ + Hexadecanoate (n-C16:0) in the cytoplasm. Lysophospholipase L2 (2-acylglycerophosphoethanolamine, n-C16:0) (EC 3.1.1.5), encoded by Paeniclostridium_sordellii_SSCC32135__.RAST.CDS.2382.
- 2-Acyl-sn-glycero-3-phosphoethanolamine (n-C16:1) + H2O → sn-Glycero-3-phosphoethanolamine + H+ + Hexadecenoate (n-C16:1) in the cytoplasm. Lysophospholipase L2 (2-acylglycerophosphoethanolamine, n-C16:1) (EC 3.1.1.5), encoded by Paeniclostridium_sordellii_SSCC32135__.RAST.CDS.2382.
- 2-Acyl-sn-glycero-3-phosphoethanolamine (n-C18:0) + H2O → sn-Glycero-3-phosphoethanolamine + H+ + octadecanoate (n-C18:0) in the cytoplasm. Lysophospholipase L2 (2-acylglycerophosphoethanolamine, n-C18:0) (EC 3.1.1.5), encoded by Paeniclostridium_sordellii_SSCC32135__.RAST.CDS.2382.
- 2-Acyl-sn-glycero-3-phosphoethanolamine (n-C18:1) + H2O → sn-Glycero-3-phosphoethanolamine + H+ + octadecenoate (n-C18:1) in the cytoplasm. Lysophospholipase L2 (2-acylglycerophosphoethanolamine, n-C18:1) (EC 3.1.1.5), encoded by Paeniclostridium_sordellii_SSCC32135__.RAST.CDS.2382.
- 2-Acyl-sn-glycero-3-phosphoglycerol (n-C12:0) + H2O → laurate + Glycerophosphoglycerol + H+ in the cytoplasm. Lysophospholipase L2 (2-acylglycerophosphoglycerol, n-C12:0) (EC 3.1.1.5), encoded by Paeniclostridium_sordellii_SSCC32135__.RAST.CDS.2382.
- 2-Acyl-sn-glycero-3-phosphoglycerol (n-C14:0) + H2O → Glycerophosphoglycerol + H+ + tetradecanoate (n-C14:0) in the cytoplasm. Lysophospholipase L2 (2-acylglycerophosphoglycerol, n-C14:0) (EC 3.1.1.5), encoded by Paeniclostridium_sordellii_SSCC32135__.RAST.CDS.2382.
- 2-Acyl-sn-glycero-3-phosphoglycerol (n-C14:1) + H2O → Glycerophosphoglycerol + H+ + tetradecenoate (n-C14:1) in the cytoplasm. Lysophospholipase L2 (2-acylglycerophosphoglycerol, n-C14:1) (EC 3.1.1.5), encoded by Paeniclostridium_sordellii_SSCC32135__.RAST.CDS.2382.
- 2-Acyl-sn-glycero-3-phosphoglycerol (n-C16:0) + H2O → Glycerophosphoglycerol + H+ + Hexadecanoate (n-C16:0) in the cytoplasm. Lysophospholipase L2 (2-acylglycerophosphoglycerol, n-C16:0) (EC 3.1.1.5), encoded by Paeniclostridium_sordellii_SSCC32135__.RAST.CDS.2382.
- 2-Acyl-sn-glycero-3-phosphoglycerol (n-C16:1) + H2O → Glycerophosphoglycerol + H+ + Hexadecenoate (n-C16:1) in the cytoplasm. Lysophospholipase L2 (2-acylglycerophosphoglycerol, n-C16:1) (EC 3.1.1.5), encoded by Paeniclostridium_sordellii_SSCC32135__.RAST.CDS.2382.
- 2-Acyl-sn-glycero-3-phosphoglycerol (n-C18:0) + H2O → Glycerophosphoglycerol + H+ + octadecanoate (n-C18:0) in the cytoplasm. Lysophospholipase L2 (2-acylglycerophosphoglycerol, n-C18:0) (EC 3.1.1.5), encoded by Paeniclostridium_sordellii_SSCC32135__.RAST.CDS.2382.
- 2-Acyl-sn-glycero-3-phosphoglycerol (n-C18:1) + H2O → Glycerophosphoglycerol + H+ + octadecenoate (n-C18:1) in the cytoplasm. Lysophospholipase L2 (2-acylglycerophosphoglycerol, n-C18:1) (EC 3.1.1.5), encoded by Paeniclostridium_sordellii_SSCC32135__.RAST.CDS.2382.